Organism: Caproiciproducens NJN-50, genome GCF_004103755.1 (Clostridia); 8 of 16 orthologous groups of one pathway present.

- RpoA, DNA-directed RNA polymerase, alpha subunit/40 kD subunit (COG0202): EQM14_RS14195 (WP_128743833.1, 317 aa)
- RpoB, DNA-directed RNA polymerase, beta subunit/140 kD subunit (COG0085): EQM14_RS07535 (WP_128742369.1, 1251 aa)
- RpoC, DNA-directed RNA polymerase, beta' subunit/160 kD subunit (COG0086): EQM14_RS07540 (WP_128742370.1, 1180 aa)
- RpoD, DNA-directed RNA polymerase, sigma subunit (sigma70/sigma32) (COG0568): EQM14_RS07525 (WP_205703248.1, 362 aa)
- RpoE, DNA-directed RNA polymerase specialized sigma subunit, sigma24 family (COG1595): EQM14_RS00845 (WP_128741180.1, 157 aa), EQM14_RS01170 (WP_243112577.1, 178 aa), EQM14_RS01210 (WP_128741241.1, 178 aa), EQM14_RS01825 (WP_128741357.1, 134 aa), EQM14_RS04345 (WP_164918963.1, 280 aa), EQM14_RS05220 (WP_128741962.1, 185 aa), EQM14_RS10975 (WP_128743083.1, 143 aa), EQM14_RS10980 (WP_128743084.1, 141 aa), EQM14_RS12090 (WP_128743334.1, 180 aa), EQM14_RS12215 (WP_128743374.1, 197 aa), EQM14_RS12465 (WP_205703256.1, 170 aa), EQM14_RS15650 (WP_128744093.1, 166 aa)
- RpoN, DNA-directed RNA polymerase specialized sigma subunit, sigma54 homolog (COG1508): EQM14_RS03100 (WP_128741572.1, 488 aa)
- RpoZ, DNA-directed RNA polymerase, subunit K/omega (COG1758): EQM14_RS06305 (WP_128742153.1, 72 aa)
- FliA, DNA-directed RNA polymerase specialized sigma subunit (COG1191): EQM14_RS00925 (WP_128741193.1, 140 aa), EQM14_RS13390 (WP_128743684.1, 259 aa)
Not found in this genome: RpoE (COG3343), RpoEps (COG5503), RpoF (COG1460), RPB5 (COG2012), RPB7 (COG1095), RPB9 (COG1594), RPB11 (COG1761), RPC10 (COG1996)

Pathway or system: RNA polymerase.
